IMP biosynthesis via de novo pathway in Tropicimonas isoalkanivorans

Class: Purine metabolism. Proteins placed by automatic annotation (unreviewed entries).

Sub-pathway: IMP from 5-formamido-1-(5-phospho-D-ribosyl)imidazole-4-carboxamide
Step 1 of 1: IMP cyclohydrolase (EC 3.5.4.10); phosphoribosylaminoimidazolecarboxamide formyltransferase (EC 2.1.2.3). Genes: purH (SAMN04488094_11331, A0A1I1NVN9)
  IMP + H2O = 5-formamido-1-(5-phospho-D-ribosyl)imidazole-4-carboxamide [RHEA:18445]
  (6R)-10-formyltetrahydrofolate + 5-amino-1-(5-phospho-beta-D-ribosyl)imidazole-4-carboxamide = 5-formamido-1-(5-phospho-D-ribosyl)imidazole-4-carboxamide + (6S)-5,6,7,8-tetrahydrofolate [RHEA:22192]

Sub-pathway: N(1)-(5-phospho-D-ribosyl)glycinamide from 5-phospho-alpha-D-ribose 1-diphosphate
Step 1 of 2: amidophosphoribosyltransferase (EC 2.4.2.14). Genes: purF (SAMN04488094_101303, A0A1I1DKC7)
  5-phospho-beta-D-ribosylamine + L-glutamate + diphosphate = 5-phospho-alpha-D-ribose 1-diphosphate + L-glutamine + H2O [RHEA:14905]
Step 2 of 2: phosphoribosylamine--glycine ligase (EC 6.3.4.13). Genes: purD (SAMN04488094_112121, A0A1I1NKQ4)
  5-phospho-beta-D-ribosylamine + glycine + ATP = N(1)-(5-phospho-beta-D-ribosyl)glycinamide + ADP + phosphate + H(+) [RHEA:17453]

Sub-pathway: N(2)-formyl-N(1)-(5-phospho-D-ribosyl)glycinamide from N(1)-(5-phospho-D-ribosyl)glycinamide (10-formyl THF route)
Step 1 of 1: phosphoribosylglycinamide formyltransferase 1 (EC 2.1.2.2). Genes: purN (SAMN04488094_10111, A0A1I1D7F4)
  N(1)-(5-phospho-beta-D-ribosyl)glycinamide + (6R)-10-formyltetrahydrofolate = N(2)-formyl-N(1)-(5-phospho-beta-D-ribosyl)glycinamide + (6S)-5,6,7,8-tetrahydrofolate + H(+) [RHEA:15053]

Sub-pathway: 5-amino-1-(5-phospho-D-ribosyl)imidazole from N(2)-formyl-N(1)-(5-phospho-D-ribosyl)glycinamide
Step 1 of 2: phosphoribosylformylglycinamidine synthase (EC 6.3.5.3). Genes: purS (SAMN04488094_10125, A0A1I1D6C6), purL (SAMN04488094_101575, A0A1I1E721)
  N(2)-formyl-N(1)-(5-phospho-beta-D-ribosyl)glycinamide + L-glutamine + ATP + H2O = 2-formamido-N(1)-(5-O-phospho-beta-D-ribosyl)acetamidine + L-glutamate + ADP + phosphate + H(+) [RHEA:17129]
Step 1 of 2: phosphoribosylformylglycinamidine synthase (EC 6.3.5.3); glutaminase (EC 3.5.1.2). Genes: purQ (SAMN04488094_10126, A0A1I1D677)
  N(2)-formyl-N(1)-(5-phospho-beta-D-ribosyl)glycinamide + L-glutamine + ATP + H2O = 2-formamido-N(1)-(5-O-phospho-beta-D-ribosyl)acetamidine + L-glutamate + ADP + phosphate + H(+) [RHEA:17129]
  L-glutamine + H2O = L-glutamate + NH4(+) [RHEA:15889]
Step 2 of 2: phosphoribosylformylglycinamidine cyclo-ligase (EC 6.3.3.1). Genes: purM (SAMN04488094_10110, A0A1I1D626)
  2-formamido-N(1)-(5-O-phospho-beta-D-ribosyl)acetamidine + ATP = 5-amino-1-(5-phospho-beta-D-ribosyl)imidazole + ADP + phosphate + H(+) [RHEA:23032]

Sub-pathway: 5-amino-1-(5-phospho-D-ribosyl)imidazole-4-carboxylate from 5-amino-1-(5-phospho-D-ribosyl)imidazole (N5-CAIR route)
Step 1 of 2: 5-(carboxyamino)imidazole ribonucleotide synthase (EC 6.3.4.18). Genes: purK (SAMN04488094_101719, A0A1I1EA87)
  5-amino-1-(5-phospho-beta-D-ribosyl)imidazole + hydrogencarbonate + ATP = 5-carboxyamino-1-(5-phospho-D-ribosyl)imidazole + ADP + phosphate + 2 H(+) [RHEA:19317]
Step 2 of 2: 5-(carboxyamino)imidazole ribonucleotide mutase (EC 5.4.99.18). Genes: purE (SAMN04488094_101717, A0A1I1EA26)
  5-carboxyamino-1-(5-phospho-D-ribosyl)imidazole + H(+) = 5-amino-1-(5-phospho-D-ribosyl)imidazole-4-carboxylate [RHEA:13193]

Sub-pathway: 5-amino-1-(5-phospho-D-ribosyl)imidazole-4-carboxamide from 5-amino-1-(5-phospho-D-ribosyl)imidazole-4-carboxylate
Step 1 of 2: phosphoribosylaminoimidazolesuccinocarboxamide synthase (EC 6.3.2.6). Genes: purC (SAMN04488094_10124, A0A1I1D6D2)
  5-amino-1-(5-phospho-D-ribosyl)imidazole-4-carboxylate + L-aspartate + ATP = (2S)-2-[5-amino-1-(5-phospho-beta-D-ribosyl)imidazole-4-carboxamido]succinate + ADP + phosphate + 2 H(+) [RHEA:22628]
Step 2 of 2: adenylosuccinate lyase (EC 4.3.2.2). Genes: SAMN04488094_101364 (A0A1I1DN71)
  (2S)-2-[5-amino-1-(5-phospho-beta-D-ribosyl)imidazole-4-carboxamido]succinate = 5-amino-1-(5-phospho-beta-D-ribosyl)imidazole-4-carboxamide + fumarate [RHEA:23920]
  N(6)-(1,2-dicarboxyethyl)-AMP = fumarate + AMP [RHEA:16853]

Sub-pathway: formate from 10-formyl-5,6,7,8-tetrahydrofolate
Step 1 of 1: formyltetrahydrofolate deformylase (EC 3.5.1.10). Genes: purU (SAMN04488094_108100, A0A1I1LFV3)
  (6R)-10-formyltetrahydrofolate + H2O = (6S)-5,6,7,8-tetrahydrofolate + formate + H(+) [RHEA:19833]
